Organism: Schrenkiella parvula
Source: MapMan bin assignment (PLAZA 5.0)

Genes assigned to this bin (2):
- Sp4g18950
- Sp5g09200

MapMan bin: Vesicle trafficking > endocytic trafficking > ESCRT-mediated sorting > ESCRT-I complex > component VPS37
Identifier: 22.4.1.1.3
Parent bin: Vesicle trafficking > endocytic trafficking > ESCRT-mediated sorting > ESCRT-I complex
